Organism: Acer truncatum
Source: MapMan bin assignment (PLAZA 5.0)

Genes assigned to this bin (18):
Atru.chr3.2641, Atru.chr10.1833, Atru.chr10.1962, Atru.chr2.2478, Atru.chr10.1836, Atru.chr10.1273, Atru.chr12.1446, Atru.chr2.3109_Atru.chr2.3098, Atru.chr2.3649, Atru.chr2.3138, Atru.chr4.2540, Atru.chr11.749, Atru.chr10.1302, Atru.chr10.1300, Atru.chr2.3661, Atru.chr10.1819, Atru.chr10.2061, Atru.chr10.2065

MapMan bin: Secondary metabolism > terpenoids > terpene biosynthesis > mono-/sesquiterpene-/diterpene synthase
Identifier: 9.1.4.2
Parent bin: Secondary metabolism > terpenoids > terpene biosynthesis
